S-adenosyl-L-methionine biosynthesis in Clostridium porci

Class: Amino-acid biosynthesis. Proteins placed by automatic annotation (unreviewed entries).

Sub-pathway: S-adenosyl-L-methionine from L-methionine
Step 1 of 1: methionine adenosyltransferase (EC 2.5.1.6). Genes: metK (FYJ39_15745, A0A7X2NN63), metK (FYJ39_08740, A0A7X2TD75)
  L-methionine + ATP + H2O = S-adenosyl-L-methionine + phosphate + diphosphate [RHEA:21080]
